IMP biosynthesis via salvage pathway in Clostridium saccharoperbutylacetonicum N1-4(HMT)

Class: Purine metabolism. Proteins placed by automatic annotation (unreviewed entries).

Sub-pathway: IMP from hypoxanthine
Step 1 of 1: hypoxanthine phosphoribosyltransferase (EC 2.4.2.8). Genes: hpt2 (Cspa_c44750, M1MPU9)
  IMP + diphosphate = hypoxanthine + 5-phospho-alpha-D-ribose 1-diphosphate [RHEA:17973]
  GMP + diphosphate = guanine + 5-phospho-alpha-D-ribose 1-diphosphate [RHEA:25424]
Step 1 of 1: hypoxanthine phosphoribosyltransferase (EC 2.4.2.8). Genes: hpt1 (Cspa_c01280, M1MQP8)
  GMP + diphosphate = guanine + 5-phospho-alpha-D-ribose 1-diphosphate [RHEA:25424]
  IMP + diphosphate = hypoxanthine + 5-phospho-alpha-D-ribose 1-diphosphate [RHEA:17973]
